Organism: Myxacorys almedinensis A. Proteins placed by automatic annotation (unreviewed entries).

Member: tRNA (guanine(46)-N(7))-methyltransferase (EC 2.1.1.33). Genes: trmB (GS601_07385, A0A8J7Z0Y0)
  guanosine(46) in tRNA + S-adenosyl-L-methionine = N(7)-methylguanosine(46) in tRNA + S-adenosyl-L-homocysteine [RHEA:42708]

Pathway: N(7)-methylguanine-tRNA biosynthesis (trna modification) in Myxacorys almedinensis A.
